# Predicted complex ETNPPL-LIPG
Organism: Homo sapiens
Complex Portal accession: CPX-24444

Components:
ETNPPL (Ethanolamine-phosphate phospho-lyase, UniProt Q8TBG4)
LIPG (Endothelial lipase, UniProt Q9Y5X9)

hu.MAP: huMAP3_00602.1
Evidence: machine learning method evidence used in automatic assertion (ECO:0008004)